Amino Acid Metabolism in Bacillus horikoshii 20a
Subsystem of EMBL GEMs Bacillus horikoshii 20a, a genome-scale metabolic model of Bacillus horikoshii 20a. It holds 5 reactions and 5 genes.
The model file names no subsystems; reactions are grouped by the subsystem or pathway that their identifiers have in BiGG, VMH, KEGG or MetaCyc, so a group may be only a fragment of its pathway.

1. L-alanine dehydrogenase, EC 1.4.1.1
   L-Alanine + H2O + Nicotinamide adenine dinucleotide => H+ + Nicotinamide adenine dinucleotide - reduced + Ammonium + Pyruvate  (cytosol)
   Genes: ald [WP_010195501_1]

2. Glutamate synthase (Ferredoxin)
   2-Oxoglutarate + L-Glutamine + 2 H+ + Ferredoxin (reduced form 4:2) => 2 L-Glutamate + Ferredoxin (oxidized form 4:2)  (cytosol)
   Genes: B4U37_RS05255 [WP_088017397_1]

3. Ornithine transacetylase, EC 2.3.1.35
   N2-Acetyl-L-ornithine + L-Glutamate <=> N-Acetyl-L-glutamate + Ornithine  (cytosol)
   Genes: B4U37_RS08305 [WP_088017842_1] or argJ [WP_088018313_1]

4. Phenylacetate-CoA ligase (hydroxyphenylacetate), EC 6.2.1.-
   ATP + Coenzyme A + 4-Hydroxyphenylacetate => AMP + Diphosphate + 4 Hydroxyphenylacetyl CoA C29H42N7O18P3S  (cytosol)
   Genes: B4U37_RS11830 [WP_088018396_1]

5. Pyridoxal-5-phosphate synthase
   Glyceraldehyde 3-phosphate + L-Glutamine + Alpha-D-Ribose 5-phosphate => L-Glutamate + H+ + 3 H2O + Phosphate + Pyridoxal 5'-phosphate  (cytosol)

Genes: ald, B4U37_RS05255, B4U37_RS08305, argJ, B4U37_RS11830